Organism: Actinomycetospora cinnamomea. Proteins placed by automatic annotation (unreviewed entries).

Sub-pathway: L-alanine and anthranilate from L-kynurenine
Step 1 of 1: kynureninase (EC 3.7.1.3). Genes: C8D89_101168 (A0A2U1FQ78)
  3-hydroxy-L-kynurenine + H2O = 3-hydroxyanthranilate + L-alanine + H(+) [RHEA:25143]
  L-kynurenine + H2O = anthranilate + L-alanine + H(+) [RHEA:16813]

Pathway: L-kynurenine degradation (amino-acid degradation) in Actinomycetospora cinnamomea.
